Organism: Homo sapiens
Evidence: text mining, prediction, high-throughput screens or automatic expansion of pathway diagrams; not curated as such by hand

Text-mined or predicted regulation:
1. Transcription factors without a cited paper, each regulates transcription of [this gene product]: CEBPB, EP300, FOXA2, HDAC2, HEY1, HNF4A, HNF4G, RXRA, SP1, TCF4 [ENCODE-distal]; CTCF, PRDM14, TFAP2C [PAZAR, DoRothEA confidence D]; FOS [JASPAR, PAZAR, DoRothEA confidence C]; FOXA1 [ENCODE-distal, PAZAR, DoRothEA confidence D]

Target: MAGEB2
Identifier: O15479
Protein name: Melanoma-associated antigen B2